hexaprenyl diphosphate biosynthesis

Organism: Cucumis sativus
Source: CucumberCyc enzyme list, placed on PMN pathways by enzyme name (computationally predicted pathway/genome database)

Reactions in order:
1. (2E,6E)-farnesyl diphosphate + 3 3-methylbut-3-en-1-yl diphosphate => all-trans-hexaprenyl diphosphate + 3 diphosphate (EC 2.5.1.83; TRANS-PENTAPRENYLTRANSFERASE-RXN)
   enzyme: hexaprenyl-diphosphate synthase, encoded by Cucsa.273850

Genes (1): Cucsa.273850

Identifier: HEXPPSYN-PWY
Pathway class: All-trans Polyprenyl Diphosphate Biosynthesis
Linked pathways: (2E,6E)-farnesyl diphosphate -> trans, trans-farnesyl diphosphate biosynthesis -> superpathway of ergosterol biosynthesis I; all-trans-hexaprenyl diphosphate -> ubiquinol-6 biosynthesis from 4-hydroxybenzoate (eukaryotic) -> ubiquinol-6 biosynthesis from 4-aminobenzoate (yeast)
Evidence in the reference record: computational

Summary (from the reference record of this pathway):
In this pathway multiple units of isopentenyl diphosphate (IPP) undergo a series of polymerizations to form a polyisoprenoid chain.

The sequential addition of isoprenyl units to (2E,6E)-farnesyl diphosphate is performed by polyprenyl diphosphate synthase enzymes such as the Escherichia coli enzyme octaprenyl diphosphate synthase.

Additional isoprenoid units are added to a maximal length that is determined by the specific enzyme. Most organisms generate polyprenyl chains of predominantly one length. Once completed, the polyprenyl chain is incorporated into other molecules, such as quinones. The enzyme that attaches the polyprenyl chain to the quinone precursor molecule does not have a preference towards a particular length. Thus, the length of the polyprenyl chain in the mature quinone molecule is determined by the predominant polyprenyl diphosphate synthase enzyme of the organism.

In most organisms there is one type of a predominant quinone, with a specific polyprenyl chain length. However, most organisms also have minor amounts of quinones with a different polyprenyl chain length. Quinones that contain a chain of 6 isoprenyl units are not common in bacteria, although they are quite common in yeast. Among the bacteria whose primary quinone contains a 6-isoprenyl chain are members of the Gram-negative genera Helicobacter pylori [PMID 8674971], Capnocytophaga and Desulfovibrio, as well as some members of the Gram-positive genus Staphylococcus. For a review detailing the polyprenyl chain length distribution in different bacteria, see [PMID 7022156].

In Saccharomyces cerevisiae the initial addition of two isoprenyl units to form (2E,6E)-farnesyl diphosphate is catalyzed by farnesyl diphosphate synthase, encoded by FPP1. An additional unit is added by farnesyltranstransferase (encoded by BTS1), resulting in formation of geranylgeranyl diphosphate. The last enzyme in this pathway is hexaprenyl diphosphate synthase (encoded by COQ1), which adds additional isoprenoid units to a maximal length of 6 units. When yeast COQ1 mutants are complemented with homologs from other organisms, ubiquinone biosynthesis is restored, but the tail lenghth of the quinone depends on the source of the enzyme [PMID 9324242].
